A KEGG organism pathway
Organism: Weissella soli (Prokaryotes > Bacteria > Bacilli > Weissella)
Projected from a reference pathway through KEGG orthologs, so not all of it need apply to this organism.
Only part of this genome's gene assignments is listed here.

Genes
* mraY (WSWS_00476): Phospho-N-acetylmuramoyl-pentapeptide-transferase [K01000; EC 2.7.8.13]
* acpS (WSWS_00157): Holo-[acyl-carrier-protein] synthase [K01775; EC 5.1.1.1]
* WSWS_00863: Alanine racemase [K01775; EC 5.1.1.1]
* WSWS_00049: D-alanine--D-alanine ligase [K01921; EC 6.3.2.4]
* murF (WSWS_01332): UDP-N-acetylmuramoyl-tripeptide--D-alanyl-D-alanine ligase [K01929; EC 6.3.2.10]
* murG (WSWS_00478): Undecaprenyldiphospho-muramoylpentapeptide beta-N-acetylglucosaminyltransferase [K02563; EC 2.4.1.227]
* vanY (WSWS_01534): Serine-type D-Ala-D-Ala carboxypeptidase [K07260; EC 3.4.17.14]
* vanX (WSWS_01029): D-Ala-D-Ala dipeptidase [K08641; EC 3.4.13.22]

The pathway described above: Vancomycin resistance - Weissella soli
KEGG pathway wso01502
Class: Human Diseases > Drug resistance: antimicrobial

Vancomycin (VCM) is a glycopeptide antibiotic agent that inhibits the synthesis of peptidolgycan in the production of bacterial cell walls. It is active in most Gram-positive bacteria and acts by binding to the D-Ala-D-Ala C-terminus of pentapeptide, thus blocking the addition of subunits to the peptidoglycan backbone. The resistance to VCM was first described among enterococci in the late 1980s in Europe. Subsequently, vancomycin-resistant enteococci (VRE) have been observed in many countries. The genes encoding resistance are carried on plasmids that can tranfer themselves from cell to cell and on tranponsons that can jump from plamids to the chromosome. Up to now, at least six resistance operon types are characterized, namely VanA, VanB, VanC, VanD, VanE and VanG. The VanA and VanB operons are detected on plasmids or in the chromosome, whereas the rest are found in the chromosome. In addition, Streptomyces, which is non-pathogenic, non-glycopeptide-producing actinomycete, also shows high-level resistance to VCM. In Streptomyces, novel genes (vanK and vanJ) are characterized with no counterparts found in the resistance clusters of pathogenic bacteria. The expression of vancomycin resistance pathway is induced by the VanS-VanR two component system, and D-Ala-D-Lac or D-Ala-D-Ser dipsipeptides are formed in place of D-Ala-D-Ala dipeptide. Thus, VCM cannot bind to pentadepsipeptide[D-Lac] or pentadepsipeptide[D-Ser]. The D-Ala-D-Lac variation shows high levels of resistance to VCM, especially in VanA type, wheras the D-Ala-D-Ser variation shows low levels of resistance. The modified pepidoglycan can interact with cross-linking enzymes (PBPs), thus cell wall is successfully formed.
